XMP biosynthesis via salvage pathway in Peptacetobacter hominis

Class: Purine metabolism. Proteins placed by automatic annotation (unreviewed entries).

Sub-pathway: XMP from xanthine
Step 1 of 1: xanthine phosphoribosyltransferase (EC 2.4.2.22). Genes: xpt (EXD82_00865, A0A544QYG4)
  XMP + diphosphate = xanthine + 5-phospho-alpha-D-ribose 1-diphosphate [RHEA:10800]
